Organism: Christiangramia sabulilitoris. Proteins placed by automatic annotation (unreviewed entries).

Member: UDP-3-O-(3-hydroxymyristoyl)glucosamine N-acyltransferase (EC 2.3.1.191). Genes: lpxD (FGM01_00315, A0A550I5V7)
  a UDP-3-O-[(3R)-3-hydroxyacyl]-alpha-D-glucosamine + a (3R)-hydroxyacyl-[ACP] = a UDP-2-N,3-O-bis[(3R)-3-hydroxyacyl]-alpha-D-glucosamine + holo-[ACP] + H(+) [RHEA:53836]

Pathway: LPS lipid A biosynthesis (bacterial outer membrane biogenesis) in Christiangramia sabulilitoris.
